Molybdopterin biosynthesis in Salmonella enterica sub enterica serovar Typhimurium LT2

Genome GCF_000006945.2 (Gammaproteobacteria); 12 of 12 orthologous groups present.

- ModA, ABC-type molybdate transport system, periplasmic component (COG0725): STM0781 (NP_459760.1, 257 aa), STM3141 (NP_462056.1, 236 aa)
- ModB, ABC-type molybdate transport system, permease component (COG4149): STM0782 (NP_459761.1, 229 aa)
- ModC, ABC-type molybdate transport system, ATPase component (COG4148): STM0783 (NP_459762.1, 352 aa)
- MoaA, GTP 3',8-cyclase MoaA (COG2896; EC 4.1.99.22): STM0802 (NP_459780.1, 329 aa)
- MoaC, Molybdenum cofactor biosynthesis enzyme MoaC (COG0315; EC 4.6.1.17): STM0804 (NP_459782.1, 161 aa)
- MoaE, Molybdopterin synthase catalytic subunit MoaE (COG0314; EC 2.8.1.12): STM0806 (NP_459784.1, 150 aa)
- MoaD, Molybdopterin synthase sulfur carrier subunit MoaD (COG1977; EC 2.8.1.12): STM0805 (NP_459783.3, 83 aa)
- MobA, Molybdopterin-guanine dinucleotide biosynthesis protein A (COG0746; EC 2.7.7.77): STM3994 (NP_462874.1, 194 aa)
- MobB, Molybdopterin-guanine dinucleotide biosynthesis adapter protein (COG1763): STM3993 (NP_462873.1, 171 aa)
- ThiF, Molybdopterin biosynthesis adenylyltransferase (COG0476; EC 2.7.7.80): STM0845 (NP_459822.1, 249 aa), STM4162 (NP_463031.1, 252 aa)
- MoeA, Molybdopterin Mo-transferase (COG0303; EC 2.10.1.1): STM0846 (NP_459823.3, 413 aa)
- MoaB, Molybdopterin adenylyltransferase MoaB/MogA (COG0521; EC 2.7.7.75): STM0008 (NP_459013.1, 196 aa), STM0803 (NP_459781.1, 170 aa)
